Organism: Drymodes brunneopygia. Proteins placed by automatic annotation (unreviewed entries).

Other members. Genes: Cyp7a1 (DRYBRU_R11002, A0A7L3KNH4)

Pathway: bile acid biosynthesis (lipid metabolism) in Drymodes brunneopygia.
